CMP phosphorylation

Organism: Citrullus lanatus subsp. vulgaris cv. Charleston Gray
Source: WatermelonCyc enzyme list, placed on PMN pathways by enzyme name (computationally predicted pathway/genome database)

Identifier: PWY-7205
Pathway class: Pyrimidine Nucleotide Salvage
Part of: superpathway of pyrimidine ribonucleosides salvage
Linked pathways: CMP -> pyrimidine ribonucleosides salvage I
Evidence in the reference record: experimental

Reactions in order:
1. ATP + CMP <=> ADP + CDP (EC 2.7.4.14, 2.7.4.25; RXN-11832)
   enzyme: CMP kinase, encoded by CLCG05G002800, CLCG05G007420, CLCG06G000780
2. ATP + CDP => ADP + CTP (EC 2.7.4.6; CDPKIN-RXN)
   no enzyme is linked to this step in the database

Genes (3): CLCG05G002800, CLCG05G007420, CLCG06G000780
